Organism: Lupinus albus
Source: MapMan bin assignment (PLAZA 5.0)

Genes assigned to this bin (1):
- Lalb_Chr07g0183141

MapMan bin: Cell cycle organisation > mitosis and meiosis > meiotic recombination > meiotic crossover > FANCM-MHF DNA remodeling complex > component MHF2
Identifier: 13.3.5.5.4.3
Parent bin: Cell cycle organisation > mitosis and meiosis > meiotic recombination > meiotic crossover > FANCM-MHF DNA remodeling complex
